Organism: Spirodela polyrhiza
Source: MapMan bin assignment (MapMan store resource 545)

Genes assigned to this bin (2):
- spipo16g0040400
- spipo10g0008300

MapMan bin: Vesicle trafficking > multi-pathway trafficking regulation > target membrane fusion > SNARE membrane fusion complexes > Qc-type SNARE components > Bs14-group component
Identifier: 22.5.3.1.4.4
Parent bin: Vesicle trafficking > multi-pathway trafficking regulation > target membrane fusion > SNARE membrane fusion complexes > Qc-type SNARE components
